# Pyrimidine metabolism - Martelella mediterranea
KEGG pathway mmed00240
Organism: Martelella mediterranea (Prokaryotes > Bacteria > Alphaproteobacteria > Martelella)
The steps and any description are KEGG's general ones. This genome's genes are matched to them by orthology.
Class: Metabolism > Nucleotide metabolism

Pyrimidine degradation, uracil => beta-alanine, thymine => 3-aminoisobutanoate (module M00046, complete in this genome)
1. Uracil <=> 5,6-Dihydrouracil. 5,6-Dihydrouracil + NAD+ <=> Uracil + NADH + H+ (R00977, EC 1.3.1.1). Catalysed by dihydropyrimidine dehydrogenase (NAD+) subunit PreT: preT (Mame_01301); dihydropyrimidine dehydrogenase (NAD+) subunit PreA: preA (Mame_01300).
2. 5,6-Dihydrouracil <=> 3-Ureidopropionate. 5,6-Dihydrouracil + H2O <=> 3-Ureidopropionate (R02269, EC 3.5.2.2). Catalysed by dihydropyrimidinase: dht (Mame_01294).
3. 3-Ureidopropionate => beta-Alanine. 3-Ureidopropionate + H2O <=> beta-Alanine + CO2 + Ammonia (R00905, EC 3.5.1.6). Catalysed by beta-ureidopropionase / N-carbamoyl-L-amino-acid hydrolase: amaB_1 (Mame_00019), amaB_2 (Mame_01297).
4. New starting compound: Thymine <=> (R)-5,6-Dihydrothymine. (R)-5,6-Dihydrothymine + NAD+ <=> Thymine + NADH + H+ (R11026, EC 1.3.1.1). Catalysed by dihydropyrimidine dehydrogenase (NAD+) subunit PreT: preT; dihydropyrimidine dehydrogenase (NAD+) subunit PreA: preA.
5. (R)-5,6-Dihydrothymine <=> (R)-3-Ureidoisobutyrate. (R)-5,6-Dihydrothymine + H2O <=> (R)-3-Ureidoisobutyrate (R03055, EC 3.5.2.2). Catalysed by dihydropyrimidinase: dht.
6. (R)-3-Ureidoisobutyrate => (R)-3-Amino-2-methylpropanoate. (R)-3-Ureidoisobutyrate + H2O <=> (R)-3-Amino-2-methylpropanoate + CO2 + Ammonia (R04666, EC 3.5.1.6). Catalysed by beta-ureidopropionase / N-carbamoyl-L-amino-acid hydrolase: amaB_1, amaB_2.

Pyrimidine deoxyribonucleotide biosynthesis, UDP => dTTP (module M00938, complete in this genome)
1. UDP => dUDP. dUDP + Thioredoxin disulfide + H2O <=> Thioredoxin + UDP (R02018, EC 1.17.4.1). Catalysed by ribonucleoside-diphosphate reductase alpha chain: nrdE2 (Mame_00650); ribonucleoside-diphosphate reductase beta chain: nrdF2 (Mame_00649).
2. dUDP <=> dUTP. ATP + dUDP <=> ADP + dUTP (R02331, EC 2.7.4.6). Catalysed by nucleoside-diphosphate kinase: ndk (Mame_03272).
3. dUTP => dUMP. dUTP + H2O <=> dUMP + Diphosphate (R02100, EC 3.6.1.23). Catalysed by dUTP diphosphatase: dut (Mame_01047).
4. dUMP => dTMP. dUMP + 5,10-Methylenetetrahydrofolate <=> Dihydrofolate + dTMP (R02101, EC 2.1.1.45). Catalysed by thymidylate synthase: thyA (Mame_02818).
5. dTMP => dTDP. ATP + dTMP <=> ADP + dTDP (R02094, EC 2.7.4.9). Catalysed by dTMP kinase: tmk (Mame_02923).
6. dTDP <=> dTTP. ATP + dTDP <=> ADP + dTTP (R02093, EC 2.7.4.6). Catalysed by nucleoside-diphosphate kinase: ndk.

Pyrimidine ribonucleotide biosynthesis, UMP => UDP/UTP,CDP/CTP (module M00052, complete in this genome)
1. UMP <=> UDP. ATP + UMP <=> ADP + UDP (R00158, EC 2.7.4.22). Catalysed by uridylate kinase: pyrH (Mame_03179).
2. UDP <=> UTP. ATP + UDP <=> ADP + UTP (R00156, EC 2.7.4.6). Catalysed by nucleoside-diphosphate kinase: ndk.
3. UTP => CTP. ATP + UTP + Ammonia <=> ADP + Orthophosphate + CTP (R00571, EC 6.3.4.2). Catalysed by CTP synthase: pyrG (Mame_03457). Alternatively: ATP + UTP + L-Glutamine + H2O <=> ADP + Orthophosphate + CTP + L-Glutamate (R00573, EC 6.3.4.2). Catalysed by CTP synthase: pyrG.
4. CTP <=> CDP. ATP + CDP <=> ADP + CTP (R00570, EC 2.7.4.6). Catalysed by nucleoside-diphosphate kinase: ndk.

Deoxyribonucleotide biosynthesis, ADP/GDP/CDP/UDP => dATP/dGTP/dCTP/dUTP (module M00053, complete in this genome)
1. ADP => dADP. dADP + Thioredoxin disulfide + H2O <=> Thioredoxin + ADP (R02017, EC 1.17.4.1). Catalysed by ribonucleoside-diphosphate reductase alpha chain: nrdE2; ribonucleoside-diphosphate reductase beta chain: nrdF2.
2. dADP => dATP. ATP + dADP <=> ADP + dATP (R01137, EC 2.7.4.6). Catalysed by nucleoside-diphosphate kinase: ndk.
3. New starting compound: GDP => dGDP. dGDP + Thioredoxin disulfide + H2O <=> GDP + Thioredoxin (R02019, EC 1.17.4.1). Catalysed by ribonucleoside-diphosphate reductase alpha chain: nrdE2; ribonucleoside-diphosphate reductase beta chain: nrdF2.
4. dGDP => dGTP. ATP + dGDP <=> ADP + dGTP (R01857, EC 2.7.4.6). Catalysed by nucleoside-diphosphate kinase: ndk.
5. New starting compound: CDP => dCDP. dCDP + Thioredoxin disulfide + H2O <=> Thioredoxin + CDP (R02024, EC 1.17.4.1). Catalysed by ribonucleoside-diphosphate reductase alpha chain: nrdE2; ribonucleoside-diphosphate reductase beta chain: nrdF2.
6. dCDP <=> dCTP. ATP + dCDP <=> ADP + dCTP (R02326, EC 2.7.4.6). Catalysed by nucleoside-diphosphate kinase: ndk.
7. New starting compound: UDP => dUDP. Reaction R02018 (nrdE2, nrdF2), as in step 1 of module M00938.
8. dUDP <=> dUTP. Reaction R02331 (ndk), as in step 2 of module M00938.

De novo pyrimidine biosynthesis, glutamine (+ PRPP) => UMP (module M00051, partly present)
1. L-Glutamine => Carbamoyl phosphate. 2 ATP + L-Glutamine + HCO3- + H2O <=> 2 ADP + Orthophosphate + L-Glutamate + Carbamoyl phosphate (R00575, EC 6.3.5.5). Catalysed by carbamoyl-phosphate synthase large subunit: carB (Mame_02393); carbamoyl-phosphate synthase small subunit: carA (Mame_03429).
2. Carbamoyl phosphate => N-Carbamoyl-L-aspartate. Carbamoyl phosphate + L-Aspartate <=> Orthophosphate + N-Carbamoyl-L-aspartate (R01397, EC 2.1.3.2). Catalysed by aspartate carbamoyltransferase catalytic subunit: pyrB (Mame_04041).
3. N-Carbamoyl-L-aspartate <=> (S)-Dihydroorotate. (S)-Dihydroorotate + H2O <=> N-Carbamoyl-L-aspartate (R01993, EC 3.5.2.3). Catalysed by dihydroorotase: Mame_01662, pyrC_1 (Mame_04042), pyrC_2 (Mame_04274).
4. (S)-Dihydroorotate <=> Orotate. (S)-Dihydroorotate + Quinone <=> Orotate + Hydroquinone (R01868, EC 1.3.5.2). Catalysed by dihydroorotate dehydrogenase: pyrD (Mame_04255).
5. Orotate + 5-Phospho-alpha-D-ribose 1-diphosphate <=> Orotidine 5'-phosphate. Orotidine 5'-phosphate + Diphosphate <=> Orotate + 5-Phospho-alpha-D-ribose 1-diphosphate (R01870, EC 2.4.2.10). Catalysed by orotate phosphoribosyltransferase: pyrE (Mame_00781).
6. Orotidine 5'-phosphate => UMP. Orotidine 5'-phosphate <=> UMP + CO2 (R00965, EC 4.1.1.23). Catalysed by orotidine-5'-phosphate decarboxylase: pyrF (Mame_01466).

Further reactions
- (Z)-3-Ureidoacrylate peracid => (Z)-3-Peroxyaminoacrylate. (Z)-3-Ureidoacrylate peracid + H2O <=> (Z)-3-Peroxyaminoacrylate + Carbamate (R09947, EC 3.5.1.110). Catalysed by ureidoacrylate peracid hydrolase: rutB_3 (Mame_04496).
- Uracil => UMP. UMP + Diphosphate <=> Uracil + 5-Phospho-alpha-D-ribose 1-diphosphate (R00966, EC 2.4.2.9). Catalysed by uracil phosphoribosyltransferase: upp (Mame_00014).
- UMP => Uridine. UMP + H2O <=> Uridine + Orthophosphate (R00963, EC 3.1.3.5). Catalysed by 5'/3'-nucleotidase: surE (Mame_03280); 5'-nucleotidase / UDP-sugar diphosphatase: yfkN_1 (Mame_00859).
- Uracil <=> Pseudouridine 5'-phosphate. Uracil + D-Ribose 5-phosphate <=> Pseudouridine 5'-phosphate + H2O (R01055, EC 4.2.1.70). Catalysed by pseudouridylate synthase: psuG (Mame_03309).
- Uridine <=> Uracil. Uridine + Orthophosphate <=> Uracil + alpha-D-Ribose 1-phosphate (R01876, EC 2.4.2.3). Catalysed by uridine phosphorylase: udp (Mame_02862).
- dUMP => dUDP. ATP + dUMP <=> ADP + dUDP (R02098, EC 2.7.4.9). Catalysed by dTMP kinase: tmk.
- dUMP => Deoxyuridine. dUMP + H2O <=> Deoxyuridine + Orthophosphate (R02102, EC 3.1.3.5, 3.1.3.89). Catalysed by 5'/3'-nucleotidase: surE; 5'-nucleotidase: Mame_02635; 5'-nucleotidase / UDP-sugar diphosphatase: yfkN_1.
- Deoxyuridine => dUMP. ATP + Deoxyuridine <=> ADP + dUMP (R02099, EC 2.7.1.21). Catalysed by thymidine kinase: tdk (Mame_01144).
- Deoxyuridine <=> Uracil. Deoxyuridine + Orthophosphate <=> Uracil + 2-Deoxy-D-ribose 1-phosphate (R02484, EC 2.4.2.3, 2.4.2.4). Catalysed by uridine phosphorylase: udp; thymidine phosphorylase: deoA (Mame_00062), pdp (Mame_05045).
- dTMP => Thymidine. dTMP + H2O <=> Thymidine + Orthophosphate (R01569, EC 3.1.3.5, 3.1.3.89). Catalysed by 5'/3'-nucleotidase: surE; 5'-nucleotidase: Mame_02635; 5'-nucleotidase / UDP-sugar diphosphatase: yfkN_1.
- Thymidine => dTMP. ATP + Thymidine <=> ADP + dTMP (R01567, EC 2.7.1.21). Catalysed by thymidine kinase: tdk.
- Thymidine <=> Thymine + 2-Deoxy-D-ribose 1-phosphate. Thymidine + Orthophosphate <=> Thymine + 2-Deoxy-D-ribose 1-phosphate (R01570, EC 2.4.2.4). Catalysed by thymidine phosphorylase: deoA, pdp.
- dTTP => dTMP. dTTP + H2O <=> dTMP + Diphosphate (R11323, EC 3.6.1.9, 3.6.1.-). Catalysed by nucleoside triphosphate diphosphatase: mazG (Mame_02962); nucleoside triphosphate pyrophosphatase: yceF (Mame_00752), yhdE (Mame_02184).
- Ureidoacrylate => Aminoacrylate + Carbamate. Ureidoacrylate + H2O <=> Aminoacrylate + Carbamate (R09980, EC 3.5.1.110). Catalysed by ureidoacrylate peracid hydrolase: rutB_3.
- UTP => UMP. UTP + H2O <=> UMP + Diphosphate (R00662, EC 3.6.1.9, 3.6.1.-). Catalysed by nucleoside triphosphate diphosphatase: mazG; nucleoside triphosphate pyrophosphatase: yceF, yhdE.
- CTP => CMP. CTP + H2O <=> CMP + Diphosphate (R00515, EC 3.6.1.9, 3.6.1.-). Catalysed by nucleoside triphosphate diphosphatase: mazG; nucleoside triphosphate pyrophosphatase: yceF, yhdE.
- Cytosine => Uracil. Cytosine + H2O <=> Uracil + Ammonia (R00974, EC 3.5.4.1). Catalysed by cytosine/creatinine deaminase: codA_1 (Mame_01425), codA_2 (Mame_02843).
- CMP => Cytidine. CMP + H2O <=> Cytidine + Orthophosphate (R00511, EC 3.1.3.5). Catalysed by 5'/3'-nucleotidase: surE; 5'-nucleotidase / UDP-sugar diphosphatase: yfkN_1.
- CMP <=> CDP. ATP + CMP <=> ADP + CDP (R00512, EC 2.7.4.25). Catalysed by CMP/dCMP kinase: cmk (Mame_01317).
- dCMP => dUMP. dCMP + H2O <=> dUMP + Ammonia (R01663, EC 3.5.4.12). Catalysed by dCMP deaminase: Mame_04203.
- dCMP => Deoxycytidine. dCMP + H2O <=> Deoxycytidine + Orthophosphate (R01664, EC 3.1.3.5, 3.1.3.89). Catalysed by 5'/3'-nucleotidase: surE; 5'-nucleotidase: Mame_02635; 5'-nucleotidase / UDP-sugar diphosphatase: yfkN_1.
- dCMP <=> dCDP. ATP + dCMP <=> ADP + dCDP (R01665, EC 2.7.4.25). Catalysed by CMP/dCMP kinase: cmk.
- 2'-Deoxy-5-hydroxymethylcytidine-5'-diphosphate => 2'-Deoxy-5-hydroxymethylcytidine-5'-triphosphate. 2'-Deoxy-5-hydroxymethylcytidine-5'-diphosphate + ATP <=> 2'-Deoxy-5-hydroxymethylcytidine-5'-triphosphate + ADP (R00139, EC 2.7.4.6). Catalysed by nucleoside-diphosphate kinase: ndk.
- Deoxycytidine => Deoxyuridine. Deoxycytidine + H2O <=> Deoxyuridine + Ammonia (R02485, EC 3.5.4.5). Catalysed by cytidine deaminase: cdd (Mame_00059).
- dCTP => dUTP. dCTP + H2O <=> dUTP + Ammonia (R02325, EC 3.5.4.13). Catalysed by dCTP deaminase: Mame_01983.
- Cytidine => Uridine. Cytidine + H2O <=> Uridine + Ammonia (R01878, EC 3.5.4.5). Catalysed by cytidine deaminase: cdd.
- 5-Methylcytosine => Thymine. 5-Methylcytosine + H2O <=> Thymine + Ammonia (R01411, EC 3.5.4.1). Catalysed by cytosine/creatinine deaminase: codA_1, codA_2.
- 2',3'-Cyclic UMP => 3'-UMP. 2',3'-Cyclic UMP + H2O <=> 3'-UMP (R03538, EC 3.1.4.16). Catalysed by 2',3'-cyclic-nucleotide 2'-phosphodiesterase / 3'-nucleotidase: yfkN_2 (Mame_03356); 2',3'-cyclic-nucleotide 2'-phosphodiesterase: Mame_03750.
- 3'-UMP => Uridine. 3'-UMP + H2O <=> Uridine + Orthophosphate (R01877, EC 3.1.3.6). Catalysed by 2',3'-cyclic-nucleotide 2'-phosphodiesterase / 3'-nucleotidase: yfkN_2; 5'/3'-nucleotidase: surE.
- 2',3'-Cyclic CMP => 3'-CMP. 2',3'-Cyclic CMP + H2O <=> 3'-CMP (R03929, EC 3.1.4.16). Catalysed by 2',3'-cyclic-nucleotide 2'-phosphodiesterase / 3'-nucleotidase: yfkN_2; 2',3'-cyclic-nucleotide 2'-phosphodiesterase: Mame_03750.
- 3'-CMP => Cytidine. 3'-CMP + H2O <=> Cytidine + Orthophosphate (R02370, EC 3.1.3.6). Catalysed by 2',3'-cyclic-nucleotide 2'-phosphodiesterase / 3'-nucleotidase: yfkN_2; 5'/3'-nucleotidase: surE.

Modules complete in this genome
- Pyrimidine degradation, uracil => beta-alanine, thymine => 3-aminoisobutanoate (M00046)
- Pyrimidine ribonucleotide biosynthesis, UMP => UDP/UTP,CDP/CTP (M00052)
- Deoxyribonucleotide biosynthesis, ADP/GDP/CDP/UDP => dATP/dGTP/dCTP/dUTP (M00053)
- Pyrimidine deoxyribonucleotide biosynthesis, UDP => dTTP (M00938)
